Pyruvate metabolism in Mesoplasma florum L1 L1 ATCC 33453
Subsystem of EMBL GEMs Mesoplasma florum L1 L1 ATCC 33453, a genome-scale metabolic model of Mesoplasma florum L1 L1 ATCC 33453. It holds 3 reactions and 2 genes.
The model file names no subsystems; reactions are grouped by the subsystem or pathway that their identifiers have in BiGG, VMH, KEGG or MetaCyc, so a group may be only a fragment of its pathway.

1. Acetate kinase, EC 2.7.2.15
   Acetate + ATP <-> Acetyl phosphate + ADP  (cytosol)
   Genes: YP_053284.1

2. Phosphotransacetylase, EC 2.3.1.8
   Acetyl-CoA + Phosphate <-> Acetyl phosphate + CoA  (cytosol)
   Genes: YP_053283.1

3. Lactate racemase, EC 5.1.2.1
   L-Lactate <-> D-Lactate  (cytosol)